Organism: Duganella vulcania. Proteins placed by automatic annotation (unreviewed entries).

Sub-pathway: lipid IV(A) from (3R)-3-hydroxytetradecanoyl-[acyl-carrier-protein] and UDP-N-acetyl-alpha-D-glucosamine
Step 1 of 6: acyl-[acyl-carrier-protein]--UDP-N-acetylglucosamine O-acyltransferase (EC 2.3.1.129). Genes: lpxA (GTP81_21575, A0A845G249)
  a (3R)-hydroxyacyl-[ACP] + UDP-N-acetyl-alpha-D-glucosamine = a UDP-3-O-[(3R)-3-hydroxyacyl]-N-acetyl-alpha-D-glucosamine + holo-[ACP] [RHEA:67812]
Step 2 of 6: UDP-3-O-acyl-N-acetylglucosamine deacetylase (EC 3.5.1.108). Genes: lpxC (GTP81_05060, A0A845G4J6)
  a UDP-3-O-[(3R)-3-hydroxyacyl]-N-acetyl-alpha-D-glucosamine + H2O = a UDP-3-O-[(3R)-3-hydroxyacyl]-alpha-D-glucosamine + acetate [RHEA:67816]
Step 4 of 6: UDP-2,3-diacylglucosamine diphosphatase (EC 3.6.1.54). Genes: lpxH (GTP81_15265, A0A845HKQ5)
  UDP-2-N,3-O-bis[(3R)-3-hydroxytetradecanoyl]-alpha-D-glucosamine + H2O = 2-N,3-O-bis[(3R)-3-hydroxytetradecanoyl]-alpha-D-glucosaminyl 1-phosphate + UMP + 2 H(+) [RHEA:25213]
Step 6 of 6: tetraacyldisaccharide 4'-kinase (EC 2.7.1.130). Genes: lpxK (GTP81_13205, A0A845HLE5)
  a lipid A disaccharide + ATP = a lipid IVA + ADP + H(+) [RHEA:67840]

Pathway: lipid IV(A) biosynthesis (glycolipid biosynthesis) in Duganella vulcania.
